A KEGG organism pathway
Organism: Leptinotarsa decemlineata (Colorado potato beetle) (Eukaryotes > Animals > Insects > Coleoptera)
Derived from the reference map by orthology, which does not show that the pathway is active here.

Interactions and regulation (reference wiring, genes placed by orthology)
  Ctu1 activates Ctu2.
  Nfs1 activates Uba4.
  Urm1 activates Uba4.
  Mocs2B binds Uba4 and Mocs2A.

Genes
  Nfs1 (111508769): probable cysteine desulfurase, mitochondrial [K04487; EC 2.8.1.7]
  Urm1 (111504416): ubiquitin-related modifier 1 homolog [K12161]
  Uba4 (111504232): adenylyltransferase and sulfurtransferase MOCS3 [K11996; EC 2.7.7.80, 2.8.1.11]
  Ctu1 (111504062): cytoplasmic tRNA 2-thiolation protein 1 [K14168; EC 2.7.7.-]
  Ctu2 (111517266): cytoplasmic tRNA 2-thiolation protein 2 [K14169]
  Mocs2A (111510792): molybdopterin synthase sulfur carrier subunit [K21232]
  Mocs2B (111510790): molybdopterin synthase catalytic subunit [K03635; EC 2.8.1.12]

The pathway described above: Sulfur relay system - Leptinotarsa decemlineata (Colorado potato beetle)
KEGG pathway ldc04122
Class: Genetic Information Processing > Folding, sorting and degradation
